Glycerophospholipid metabolism - Bradyrhizobium ontarionense
KEGG pathway boy00564
Organism: Bradyrhizobium ontarionense (Prokaryotes > Bacteria > Alphaproteobacteria > Bradyrhizobium)
Genes are placed on KEGG's reference pathway by orthology. The organism may not use every step.
Only part of this genome's gene assignments is listed here.
Class: Metabolism > Lipid metabolism

[Reactions]
CDP-diacylglycerol => Phosphatidylserine. CDP-diacylglycerol + L-Serine <=> CMP + Phosphatidylserine (R01800, EC 2.7.8.8). Catalysed by CDP-diacylglycerol---serine O-phosphatidyltransferase: LQG66_00785.
1,2-Diacyl-sn-glycerol => Phosphatidate. ATP + 1,2-Diacyl-sn-glycerol <=> ADP + Phosphatidate (R02240, EC 2.7.1.107). Catalysed by diacylglycerol kinase (ATP): LQG66_00730.
sn-Glycerol 3-phosphate => 1-Acyl-sn-glycerol 3-phosphate. Acyl phosphate + sn-Glycerol 3-phosphate <=> 1-Acyl-sn-glycerol 3-phosphate + Orthophosphate (R12241, EC 2.3.1.275). Catalysed by acyl phosphate:glycerol-3-phosphate acyltransferase: plsY (LQG66_07940).
Ethanolamine <=> Acetaldehyde. Ethanolamine <=> Acetaldehyde + Ammonia (R00749, EC 4.3.1.7). Catalysed by ethanolamine ammonia-lyase small subunit: eutC (LQG66_02335), eutC (LQG66_14350).
2-Acyl-sn-glycero-3-phosphoethanolamine => Phosphatidylethanolamine. Acyl-[acyl-carrier protein] + 2-Acyl-sn-glycero-3-phosphoethanolamine <=> Acyl-carrier protein + Phosphatidylethanolamine (R04864, EC 2.3.1.40). Catalysed by acyl-[acyl-carrier-protein]-phospholipid O-acyltransferase / long-chain-fatty-acid--[acyl-carrier-protein] ligase: LQG66_34865.
CDP-diacylglycerol => Phosphatidylglycerophosphate. CDP-diacylglycerol + sn-Glycerol 3-phosphate <=> CMP + Phosphatidylglycerophosphate (R01801, EC 2.7.8.5). Catalysed by CDP-diacylglycerol---glycerol-3-phosphate 3-phosphatidyltransferase: pgsA (LQG66_30720).

[Modules complete in this genome]
Phosphatidylethanolamine (PE) biosynthesis, PA => PS => PE (M00093)
